Protoheme biosynthesis in Arthrobacter psychrolactophilus

Class: Porphyrin-containing compound metabolism. Proteins placed by automatic annotation (unreviewed entries).

Member: coproporphyrinogen III oxidase (coproporphyrin-forming) (EC 1.3.3.15). Genes: hemG (CVS30_16980, A0A2V5ILZ8)
  coproporphyrinogen III + 3 O2 = coproporphyrin III + 3 H2O2 [RHEA:43436]
Member: coproporphyrin ferrochelatase (EC 4.99.1.9). Genes: cpfC (CVS30_16970, A0A2V5IKF0)
  Fe-coproporphyrin III + 2 H(+) = coproporphyrin III + Fe(2+) [RHEA:49572]
